Organism: Vulcaniibacterium tengchongense. Proteins placed by automatic annotation (unreviewed entries).

Sub-pathway: adenosylcobalamin from cob(II)yrinate a,c-diamide
Step 2 of 7: corrinoid adenosyltransferase (EC 2.5.1.17). Genes: EDC50_2936 (A0A3N4V721)
  2 cob(II)yrinate a,c diamide + reduced [electron-transfer flavoprotein] + 2 ATP = 2 adenosylcob(III)yrinate a,c-diamide + 2 triphosphate + oxidized [electron-transfer flavoprotein] + 3 H(+) [RHEA:11528]
  2 cob(II)alamin + reduced [electron-transfer flavoprotein] + 2 ATP = 2 adenosylcob(III)alamin + 2 triphosphate + oxidized [electron-transfer flavoprotein] + 3 H(+) [RHEA:28671]

Pathway: adenosylcobalamin biosynthesis (cofactor biosynthesis) in Vulcaniibacterium tengchongense.
